Histidine metabolism in Vibrio mangrovi CECT 7927
Subsystem of EMBL GEMs Vibrio mangrovi CECT 7927, a genome-scale metabolic model of Vibrio mangrovi CECT 7927. It holds 15 reactions and 15 genes.
The model file names no subsystems; reactions are grouped by the subsystem or pathway that their identifiers have in BiGG, VMH, KEGG or MetaCyc, so a group may be only a fragment of its pathway.

reaction | equation | compartment | EC | gene rule | PMID
PRPPS: Phosphoribosylpyrophosphate synthetase | ATP + Alpha-D-Ribose 5-phosphate ⇌ AMP + H+ + 5-Phospho-alpha-D-ribose 1-diphosphate | cytosol | 2.7.6.1 | WP_087480465.1 | -
ATPPRT: ATP phosphoribosyltransferase | ATP + 5-Phospho-alpha-D-ribose 1-diphosphate → Diphosphate + 1-(5-Phosphoribosyl)-ATP | cytosol | 2.4.2.17 | WP_087478989.1 | -
PRATPP: Phosphoribosyl-ATP pyrophosphatase | H2O + 1-(5-Phosphoribosyl)-ATP → H+ + Diphosphate + 1-(5-Phosphoribosyl)-AMP | cytosol | 3.6.1.31 | WP_087478996.1 | -
PRAMPC: Phosphoribosyl-AMP cyclohydrolase | H2O + 1-(5-Phosphoribosyl)-AMP → 1-(5-Phosphoribosyl)-5-[(5-phosphoribosylamino)methylideneamino]imidazole-4-carboxamide | cytosol | 3.5.4.19 | WP_087478996.1 | -
PRMICI: 1-(5-phosphoribosyl)-5-[(5-phosphoribosylamino)methylideneamino)imidazole-4-carboxamide isomerase | 1-(5-Phosphoribosyl)-5-[(5-phosphoribosylamino)methylideneamino]imidazole-4-carboxamide ⇌ 5-[(5-phospho-1-deoxyribulos-1-ylamino)methylideneamino]-1-(5-phosphoribosyl)imidazole-4-carboxamide | cytosol | 5.3.1.16 | WP_087478994.1 | -
IG3PS: Imidazole-glycerol-3-phosphate synthase | L-Glutamine + 5-[(5-phospho-1-deoxyribulos-1-ylamino)methylideneamino]-1-(5-phosphoribosyl)imidazole-4-carboxamide → 5-Amino-1-(5-Phospho-D-ribosyl)imidazole-4-carboxamide + D-erythro-1-(Imidazol-4-yl)glycerol 3-phosphate + L-Glutamate + H+ | cytosol | 4.1.3.- | WP_087478993.1 and WP_087478995.1 | -
IGPDH: Imidazoleglycerol-phosphate dehydratase | D-erythro-1-(Imidazol-4-yl)glycerol 3-phosphate → H2O + 3-(Imidazol-4-yl)-2-oxopropyl phosphate | cytosol | 4.2.1.19 | WP_087478992.1 | -
HSTPT: Histidinol-phosphate transaminase | L-Glutamate + 3-(Imidazol-4-yl)-2-oxopropyl phosphate → 2-Oxoglutarate + L-Histidinol phosphate | cytosol | 2.6.1.9 | WP_087478991.1 | -
HISTP: Histidinol-phosphatase | H2O + L-Histidinol phosphate → L-Histidinol + Phosphate | cytosol | 3.1.3.15 | WP_087478992.1 | -
HISTD: Histidinol dehydrogenase | H2O + L-Histidinol + 2 NAD+ → 3 H+ + L-Histidine + 2 NADH | cytosol | 1.1.1.23 | WP_087478990.1 | -
HISDr: Histidase r | L-Histidine → Ammonium + Urocanate | cytosol | 4.3.1.3 | WP_087479686.1 or WP_087480195.1 | -
URCN: Urocanase | H2O + Urocanate → 4-Imidazolone-5-propanoate | cytosol | 4.2.1.49 | WP_087479683.1 | -
IZPN: Imidazolonepropionase | H2O + 4-Imidazolone-5-propanoate → H+ + N-Formimidoyl-L-glutamate | cytosol | 3.5.2.7 | WP_087479685.1 | -
FORGLUIH | 2 H+ + H2O + N-Formimidoyl-L-glutamate → Ammonia + N-Formyl-L-glutamate | cytosol | 3.5.3.13 | WP_087479688.1 | -
NFORGLUAH: N-Formyl-L-glutamate amidohydrolase | H2O + N-Formyl-L-glutamate → Formate + L-Glutamate + 2 H+ | cytosol | 3.5.1.68 | WP_087479684.1 | -

Genes: WP_087478989.1, WP_087479688.1, WP_087479686.1, WP_087480195.1, WP_087478990.1, WP_087478992.1, WP_087478991.1, WP_087478993.1, WP_087478995.1, WP_087479685.1, WP_087479684.1, WP_087478996.1, WP_087478994.1, WP_087480465.1, WP_087479683.1